A KEGG organism pathway
Organism: Butyrate-producing bacterium SS3/4 (Prokaryotes > Bacteria > Clostridia > unclassified Eubacteriales)
The steps and any description are KEGG's general ones. This genome's genes are matched to them by orthology.

Reactions:
  L-Tyrosine <=> 3-(4-Hydroxyphenyl)pyruvate. L-Tyrosine + 2-Oxoglutarate <=> 3-(4-Hydroxyphenyl)pyruvate + L-Glutamate (R00734, EC 2.6.1.1, 2.6.1.9). Catalysed by histidinol-phosphate aminotransferase: CK3_11460; aspartate aminotransferase: CK3_23090.
  Prephenate => 3-(4-Hydroxyphenyl)pyruvate. Prephenate + NAD+ <=> 3-(4-Hydroxyphenyl)pyruvate + CO2 + NADH + H+ (R01728, EC 1.3.1.12). Catalysed by prephenate dehydrogenase: CK3_24900.

Compounds on the reference map, across all species:
L-Tyrosine; L-Proline; Prephenate; 3-(4-Hydroxyphenyl)pyruvate; Coumermycin A1; Novobiocin; Clorobiocin; 3-Dimethylallyl-4-hydroxyphenylpyruvate; 3-Dimethylallyl-4-hydroxymandelic acid; 3-Dimethylallyl-4-hydroxybenzoate; 3-Dimethylallyl-4-hydroxybenzaldehyde; 3-Dimethylallyl-beta-hydroxy-L-tyrosyl-[pcp]; L-Tyrosyl-[pcp]; beta-Hydroxy-L-tyrosyl-[pcp]; beta-Keto-L-tyrosyl-[pcp]; 2-Hydroxy-beta-keto-L-tyrosyl-[pcp]; 3-Amino-4,7-dihydroxycoumarin; 3-Amino-4,7-dihydroxy-8-chlorocoumarin; L-Prolyl-[pcp]; Chlorobiocic acid; Novclobiocin 105; Novclobiocin 104; Novobiocic acid; Demethyldecarbamoylnovobiocin; Decarbamoylnovobiocin; 3-Methylpyrrole-2,4-dicarboxylic acid; Coumermic acid; Coumermycin D; dTDP-5-dimethyl-L-lyxose; Pyrrole-2-carbonyl-[pcp]; 8-Demethylnovobiocic acid; 5-[[(4,7-Dihydroxy-2-oxo-2H-1-benzopyran-3-yl)amino]carbonyl]-4-methyl-1H-pyrrole-3-carboxylate

The pathway described above: Novobiocin biosynthesis - Butyrate-producing bacterium SS3/4
KEGG pathway bprs00401
Class: Metabolism > Biosynthesis of other secondary metabolites

Drugs:
  Coumermycin (USAN)

Related pathways:
  Arginine and proline metabolism; Phenylalanine, tyrosine and tryptophan biosynthesis; Polyketide sugar unit biosynthesis
